Organism: Cyclopterus lumpus. Proteins placed by automatic annotation (unreviewed entries).

Sub-pathway: L-cysteine from L-homocysteine and L-serine
Step 1 of 2: cystathionine beta-synthase (EC 4.2.1.22). Genes: CBS (A0A8C2ZQC8)
  L-homocysteine + L-serine = L,L-cystathionine + H2O [RHEA:10112]
Step 2 of 2: cystathionine gamma-lyase (EC 4.4.1.1); homocysteine desulfhydrase (EC 4.4.1.2). Genes: LOC117729520 (A0A8C3A107)
  L,L-cystathionine + H2O = 2-oxobutanoate + L-cysteine + NH4(+) [RHEA:14005]
  L-homocysteine + H2O = 2-oxobutanoate + hydrogen sulfide + NH4(+) + H(+) [RHEA:14501]
  L-homoserine = 2-oxobutanoate + NH4(+) [RHEA:24923]
  L-cysteine + H2O = hydrogen sulfide + pyruvate + NH4(+) + H(+) [RHEA:24931]
  L-selenocystathionine + H2O = L-selenocysteine + 2-oxobutanoate + NH4(+) [RHEA:31151]
Step 2 of 2: cystathionine gamma-lyase (EC 4.4.1.1); homocysteine desulfhydrase (EC 4.4.1.2). Genes: LOC117729520 (A0A8C3A231)
  L,L-cystathionine + H2O = 2-oxobutanoate + L-cysteine + NH4(+) [RHEA:14005]
  L-homocysteine + H2O = 2-oxobutanoate + hydrogen sulfide + NH4(+) + H(+) [RHEA:14501]
  L-cysteine + H2O = hydrogen sulfide + pyruvate + NH4(+) + H(+) [RHEA:24931]
  L-homoserine = 2-oxobutanoate + NH4(+) [RHEA:24923]
  L-selenocystathionine + H2O = L-selenocysteine + 2-oxobutanoate + NH4(+) [RHEA:31151]
Step 2 of 2: cystathionine gamma-lyase (EC 4.4.1.1); homocysteine desulfhydrase (EC 4.4.1.2). Genes: LOC117729520 (A0A8C3A1G3)
  L,L-cystathionine + H2O = 2-oxobutanoate + L-cysteine + NH4(+) [RHEA:14005]
  L-homoserine = 2-oxobutanoate + NH4(+) [RHEA:24923]
  L-homocysteine + H2O = 2-oxobutanoate + hydrogen sulfide + NH4(+) + H(+) [RHEA:14501]
  L-cysteine + H2O = hydrogen sulfide + pyruvate + NH4(+) + H(+) [RHEA:24931]
  L-selenocystathionine + H2O = L-selenocysteine + 2-oxobutanoate + NH4(+) [RHEA:31151]
Step 2 of 2: cystathionine gamma-lyase (EC 4.4.1.1); homocysteine desulfhydrase (EC 4.4.1.2). Genes: LOC117729520 (A0A8C3A1R7)
  L,L-cystathionine + H2O = 2-oxobutanoate + L-cysteine + NH4(+) [RHEA:14005]
  L-cysteine + H2O = hydrogen sulfide + pyruvate + NH4(+) + H(+) [RHEA:24931]
  L-homocysteine + H2O = 2-oxobutanoate + hydrogen sulfide + NH4(+) + H(+) [RHEA:14501]
  L-homoserine = 2-oxobutanoate + NH4(+) [RHEA:24923]
  L-selenocystathionine + H2O = L-selenocysteine + 2-oxobutanoate + NH4(+) [RHEA:31151]

Pathway: L-cysteine biosynthesis (amino-acid biosynthesis) in Cyclopterus lumpus.
